CMP-3-deoxy-D-manno-octulosonate biosynthesis in Sphingobacterium psychroaquaticum

Class: Nucleotide-sugar biosynthesis. Proteins placed by automatic annotation (unreviewed entries).

Sub-pathway: CMP-3-deoxy-D-manno-octulosonate from 3-deoxy-D-manno-octulosonate and CTP
Step 1 of 1: 3-deoxy-manno-octulosonate cytidylyltransferase (EC 2.7.7.38). Genes: kdsB (SAMN05660862_1996, A0A1X7JR13)
  3-deoxy-alpha-D-manno-oct-2-ulosonate + CTP = CMP-3-deoxy-beta-D-manno-octulosonate + diphosphate [RHEA:23448]
